# Galactose metabolism - Podospora pseudoanserina
KEGG pathway ppsa00052
Organism: Podospora pseudoanserina (Eukaryotes > Fungi > Ascomycetes > Sordariomycetes)
The steps and any description are KEGG's general ones. This genome's genes are matched to them by orthology.
Class: Metabolism > Carbohydrate metabolism

Galactose degradation, Leloir pathway, galactose => alpha-D-glucose-1P (module M00632, complete in this genome)
(1) D-Galactose <=> alpha-D-Galactose (R10619, EC 5.1.3.3). Catalysed by aldose 1-epimerase: QC764_307540, QC764_500890, QC764_501790.
(2) alpha-D-Galactose => alpha-D-Galactose 1-phosphate. ATP + alpha-D-Galactose <=> ADP + alpha-D-Galactose 1-phosphate (R01092, EC 2.7.1.6). Catalysed by galactokinase: GAL1 (QC764_303160).
(3) alpha-D-Galactose 1-phosphate + UDP-glucose <=> UDP-alpha-D-galactose + D-Glucose 1-phosphate. UDP-glucose + alpha-D-Galactose 1-phosphate <=> D-Glucose 1-phosphate + UDP-alpha-D-galactose (R00955, EC 2.7.7.12). Catalysed by UDPglucose--hexose-1-phosphate uridylyltransferase: GAL7 (QC764_606560).
(4) UDP-alpha-D-galactose <=> UDP-glucose. UDP-glucose <=> UDP-alpha-D-galactose (R00291, EC 5.1.3.2). Catalysed by UDP-glucose 4-epimerase: GAL10 (QC764_123400), QC764_402210.

Further reactions
D-Tagatose 6-phosphate <=> D-Tagatose 1,6-bisphosphate. D-Tagatose 6-phosphate + ATP <=> D-Tagatose 1,6-bisphosphate + ADP (R03236, EC 2.7.1.11). Catalysed by 6-phosphofructokinase 1: PFK1 (QC764_114910).
D-Tagatose 6-phosphate <=> D-Tagatose 1,6-bisphosphate. CTP + D-Tagatose 6-phosphate <=> CDP + D-Tagatose 1,6-bisphosphate (R03237, EC 2.7.1.11). Catalysed by 6-phosphofructokinase 1: PFK1.
D-Tagatose 6-phosphate <=> D-Tagatose 1,6-bisphosphate. UTP + D-Tagatose 6-phosphate <=> UDP + D-Tagatose 1,6-bisphosphate (R03238, EC 2.7.1.11). Catalysed by 6-phosphofructokinase 1: PFK1.
D-Tagatose 6-phosphate <=> D-Tagatose 1,6-bisphosphate. ITP + D-Tagatose 6-phosphate <=> IDP + D-Tagatose 1,6-bisphosphate (R03239, EC 2.7.1.11). Catalysed by 6-phosphofructokinase 1: PFK1.
Lactose => alpha-D-Glucose + D-Galactose. Lactose + H2O <=> alpha-D-Glucose + D-Galactose (R01678, EC 3.2.1.23). Catalysed by beta-galactosidase: LAC4 (QC764_105180), QC764_302620, QC764_407810.
alpha-D-Glucose <=> alpha-D-Glucose 6-phosphate. ATP + alpha-D-Glucose <=> ADP + alpha-D-Glucose 6-phosphate (R01786, EC 2.7.1.1). Catalysed by hexokinase: hxk1 (QC764_106760), GLK1 (QC764_115110), NAG5 (QC764_408700).
Galactan => D-Galactose. Galactan + H2O <=> D-Galactose + Galactan (R01105, EC 3.2.1.23). Catalysed by beta-galactosidase: LAC4, QC764_302620, QC764_407810.
alpha-D-Galactosyl-(1->3)-1D-myo-inositol <=> D-Galactose + myo-Inositol. alpha-D-Galactosyl-(1->3)-1D-myo-inositol + H2O <=> myo-Inositol + D-Galactose (R01194, EC 3.2.1.22). Catalysed by alpha-galactosidase: QC764_506680, QC764_607390.
Raffinose => Sucrose. Raffinose + H2O <=> D-Galactose + Sucrose (R01103, EC 3.2.1.22). Catalysed by alpha-galactosidase: QC764_506680, QC764_607390.
Sucrose => D-Glucose + D-Fructose. Sucrose + H2O <=> D-Fructose + D-Glucose (R00801, EC 3.2.1.20). Catalysed by alpha-glucosidase: QC764_106640, QC764_200060, QC764_501420.
Melibiose => D-Galactose + D-Glucose. Melibiose + H2O <=> D-Galactose + D-Glucose (R01101, EC 3.2.1.22). Catalysed by alpha-galactosidase: QC764_506680, QC764_607390.
Stachyose => D-Galactose + Raffinose. Stachyose + H2O <=> Raffinose + D-Galactose (R03634, EC 3.2.1.22). Catalysed by alpha-galactosidase: QC764_506680, QC764_607390.
D-Gal alpha 1->6D-Gal alpha 1->6D-Glucose => Melibiose + D-Galactose. D-Gal alpha 1->6D-Gal alpha 1->6D-Glucose + H2O <=> D-Galactose + Melibiose (R05549, EC 3.2.1.22). Catalysed by alpha-galactosidase: QC764_506680, QC764_607390.
D-Glucose 1-phosphate <=> alpha-D-Glucose 6-phosphate (R00959, EC 5.4.2.2). Catalysed by phosphoglucomutase: PGM2 (QC764_114250).
3-beta-D-Galactosyl-sn-glycerol <=> Glycerol + D-Galactose. 3-beta-D-Galactosyl-sn-glycerol + H2O <=> D-Galactose + Glycerol (R01104, EC 3.2.1.22). Catalysed by alpha-galactosidase: QC764_506680, QC764_607390.
Epimelibiose <=> D-Mannose + D-Galactose. Epimelibiose + H2O <=> D-Mannose + D-Galactose (R01329, EC 3.2.1.22). Catalysed by alpha-galactosidase: QC764_506680, QC764_607390.
Melibiitol <=> D-Sorbitol + D-Galactose. Melibiitol + H2O <=> D-Sorbitol + D-Galactose (R02926, EC 3.2.1.22). Catalysed by alpha-galactosidase: QC764_506680, QC764_607390.

Modules complete in this genome
Galactose degradation, Leloir pathway, galactose => alpha-D-glucose-1P (M00632)
UDP-Gal biosynthesis, Gal => UDP-Gal (M00554)
UDP-Galf biosynthesis, UDP-Glc => UDP-Galf (M01004)
